Pyridoxine 5'-phosphate biosynthesis in Thauera aminoaromatica

Class: Cofactor biosynthesis. Proteins placed by automatic annotation (unreviewed entries).

Sub-pathway: pyridoxine 5'-phosphate from D-erythrose 4-phosphate
Step 3 of 5: phosphoserine transaminase (EC 2.6.1.52). Genes: serC (Tmz1t_2839, C4KAL2)
  O-phospho-L-serine + 2-oxoglutarate = 3-phosphooxypyruvate + L-glutamate [RHEA:14329]
  4-(phosphooxy)-L-threonine + 2-oxoglutarate = (R)-3-hydroxy-2-oxo-4-phosphooxybutanoate + L-glutamate [RHEA:16573]
Step 3 of 5: phosphoserine transaminase (EC 2.6.1.52). Genes: serC (Tmz1t_3040, C4KB62)
  4-(phosphooxy)-L-threonine + 2-oxoglutarate = (R)-3-hydroxy-2-oxo-4-phosphooxybutanoate + L-glutamate [RHEA:16573]
  O-phospho-L-serine + 2-oxoglutarate = 3-phosphooxypyruvate + L-glutamate [RHEA:14329]
Step 4 of 5: 4-hydroxythreonine-4-phosphate dehydrogenase (EC 1.1.1.262). Genes: pdxA (Tmz1t_1456, C4ZNQ2)
  4-(phosphooxy)-L-threonine + NAD(+) = 3-amino-2-oxopropyl phosphate + CO2 + NADH [RHEA:32275]
Step 5 of 5: pyridoxine 5'-phosphate synthase (EC 2.6.99.2). Genes: pdxJ (Tmz1t_2309, C4ZKR3)
  3-amino-2-oxopropyl phosphate + 1-deoxy-D-xylulose 5-phosphate = pyridoxine 5'-phosphate + phosphate + 2 H2O + H(+) [RHEA:15265]
